Organism: Altericroceibacterium indicum. Proteins placed by automatic annotation (unreviewed entries).

Member: D-alanine--D-alanine ligase (EC 6.3.2.4). Genes: ddl (GRI39_06380, A0A845A806)
  2 D-alanine + ATP = D-alanyl-D-alanine + ADP + phosphate + H(+) [RHEA:11224]
Member: UDP-N-acetylmuramate dehydrogenase (EC 1.3.1.98). Genes: murB (GRI39_06385, A0A845AES8)
  UDP-N-acetyl-alpha-D-muramate + NADP(+) = UDP-N-acetyl-3-O-(1-carboxyvinyl)-alpha-D-glucosamine + NADPH + H(+) [RHEA:12248]
Member: glutamate racemase (EC 5.1.1.3). Genes: murI (GRI39_01665, A0A845A661)
  L-glutamate = D-glutamate [RHEA:12813]
Member: UDP-N-acetylmuramoyl-L-alanine--D-glutamate ligase (EC 6.3.2.9). Genes: murD (GRI39_06405, A0A845A5R0)
  UDP-N-acetyl-alpha-D-muramoyl-L-alanine + D-glutamate + ATP = UDP-N-acetyl-alpha-D-muramoyl-L-alanyl-D-glutamate + ADP + phosphate + H(+) [RHEA:16429]
Member: UDP-N-acetylglucosamine 1-carboxyvinyltransferase (EC 2.5.1.7). Genes: murA (GRI39_09960, A0A845ABI8)
  phosphoenolpyruvate + UDP-N-acetyl-alpha-D-glucosamine = UDP-N-acetyl-3-O-(1-carboxyvinyl)-alpha-D-glucosamine + phosphate [RHEA:18681]
Member: UDP-N-acetylmuramate--L-alanine ligase (EC 6.3.2.8). Genes: murC (GRI39_06390, A0A845A8L0)
  UDP-N-acetyl-alpha-D-muramate + L-alanine + ATP = UDP-N-acetyl-alpha-D-muramoyl-L-alanine + ADP + phosphate + H(+) [RHEA:23372]
Member: UDP-N-acetylmuramoyl-L-alanyl-D-glutamate--2,6-diaminopimelate ligase (EC 6.3.2.13). Genes: murE (GRI39_06420, A0A845AA47)
  UDP-N-acetyl-alpha-D-muramoyl-L-alanyl-D-glutamate + meso-2,6-diaminopimelate + ATP = UDP-N-acetyl-alpha-D-muramoyl-L-alanyl-gamma-D-glutamyl-meso-2,6-diaminopimelate + ADP + phosphate + H(+) [RHEA:23676]
Member: peptidoglycan glycosyltransferase (EC 2.4.99.28). Genes: GRI39_04585 (A0A845A4U9), rodA (GRI39_03735, A0A845A635), GRI39_09110 (A0A845AAA3), mtgA (GRI39_06890, A0A845AF31)
  [GlcNAc-(1->4)-Mur2Ac(oyl-L-Ala-gamma-D-Glu-L-Lys-D-Ala-D-Ala)](n)-di-trans,octa-cis-undecaprenyl diphosphate + beta-D-GlcNAc-(1->4)-Mur2Ac(oyl-L-Ala-gamma-D-Glu-L-Lys-D-Ala-D-Ala)-di-trans,octa-cis-undecaprenyl diphosphate = [GlcNAc-(1->4)-Mur2Ac(oyl-L-Ala-gamma-D-Glu-L-Lys-D-Ala-D-Ala)](n+1)-di-trans,octa-cis-undecaprenyl diphosphate + di-trans,octa-cis-undecaprenyl diphosphate + H(+) [RHEA:23708]
Member: UDP-N-acetylmuramoyl-tripeptide--D-alanyl-D-alanine ligase (EC 6.3.2.10). Genes: murF (GRI39_06415, A0A845A7L4)
  D-alanyl-D-alanine + UDP-N-acetyl-alpha-D-muramoyl-L-alanyl-gamma-D-glutamyl-meso-2,6-diaminopimelate + ATP = UDP-N-acetyl-alpha-D-muramoyl-L-alanyl-gamma-D-glutamyl-meso-2,6-diaminopimeloyl-D-alanyl-D-alanine + ADP + phosphate + H(+) [RHEA:28374]
Member: phospho-N-acetylmuramoyl-pentapeptide-transferase (EC 2.7.8.13). Genes: mraY (GRI39_06410, A0A845A8U8)
  UDP-N-acetyl-alpha-D-muramoyl-L-alanyl-gamma-D-glutamyl-meso-2,6-diaminopimeloyl-D-alanyl-D-alanine + di-trans,octa-cis-undecaprenyl phosphate = di-trans,octa-cis-undecaprenyl diphospho-N-acetyl-alpha-D-muramoyl-L-alanyl-D-glutamyl-meso-2,6-diaminopimeloyl-D-alanyl-D-alanine + UMP [RHEA:28386]
Member: undecaprenyldiphospho-muramoylpentapeptide beta-N-acetylglucosaminyltransferase (EC 2.4.1.227). Genes: murG (GRI39_06395, A0A845A643)
  di-trans,octa-cis-undecaprenyl diphospho-N-acetyl-alpha-D-muramoyl-L-alanyl-D-glutamyl-meso-2,6-diaminopimeloyl-D-alanyl-D-alanine + UDP-N-acetyl-alpha-D-glucosamine = di-trans,octa-cis-undecaprenyl diphospho-[N-acetyl-alpha-D-glucosaminyl-(1->4)]-N-acetyl-alpha-D-muramoyl-L-alanyl-D-glutamyl-meso-2,6-diaminopimeloyl-D-alanyl-D-alanine + UDP + H(+) [RHEA:31227]
Other members. Genes: GRI39_00675 (A0A845A6Y8), GRI39_03880 (A0A845A7F0), murJ (GRI39_11410, A0A845ABM2), GRI39_11470 (A0A845ACZ7)

Pathway: peptidoglycan biosynthesis (cell wall biogenesis) in Altericroceibacterium indicum.
